Sphingolipid metabolism in Caligus clemensi

Class: Lipid metabolism. Proteins placed by automatic annotation (unreviewed entries).

Other members. Genes: LASS6 (C1C120)
